Coenzyme F420 biosynthesis in Thermosphaera chiliense

Class: Cofactor biosynthesis. Proteins placed by automatic annotation (unreviewed entries).

Other members. Genes: IMZ38_04880 (A0A7M1UU09)
